Dimethylallyl diphosphate biosynthesis in Basilea psittacipulmonis DSM 24701

Class: Isoprenoid biosynthesis. Proteins placed by automatic annotation (unreviewed entries).

Sub-pathway: dimethylallyl diphosphate from (2E)-4-hydroxy-3-methylbutenyl diphosphate
Step 1 of 1: 4-hydroxy-3-methylbut-2-enyl diphosphate reductase (EC 1.17.7.4). Genes: ispH (IX83_05430, A0A077DDC2)
  isopentenyl diphosphate + 2 oxidized [2Fe-2S]-[ferredoxin] + H2O = (2E)-4-hydroxy-3-methylbut-2-enyl diphosphate + 2 reduced [2Fe-2S]-[ferredoxin] + 2 H(+) [RHEA:24488]
  dimethylallyl diphosphate + 2 oxidized [2Fe-2S]-[ferredoxin] + H2O = (2E)-4-hydroxy-3-methylbut-2-enyl diphosphate + 2 reduced [2Fe-2S]-[ferredoxin] + 2 H(+) [RHEA:24825]
